Selenocysteinyl-tRNA(Sec) biosynthesis in Halomicrobium zhouii

Class: Aminoacyl-tRNA biosynthesis. Proteins placed by automatic annotation (unreviewed entries).

Sub-pathway: L-seryl-tRNA(Sec) from L-serine and tRNA(Sec)
Step 1 of 1: serine--tRNA ligase (EC 6.1.1.11). Genes: serS (SAMN05216559_0470, A0A1I6KAS1)
  tRNA(Ser) + L-serine + ATP = L-seryl-tRNA(Ser) + AMP + diphosphate + H(+) [RHEA:12292]
  tRNA(Sec) + L-serine + ATP = L-seryl-tRNA(Sec) + AMP + diphosphate + H(+) [RHEA:42580]
